A KEGG organism pathway
Organism: Lolium perenne (perennial ryegrass) (Eukaryotes > Plants > Monocots > Grass family)
The steps and any description are KEGG's general ones. This genome's genes are matched to them by orthology.

Reaction sequence 1:
1. Tetrahydrofolate <=> 5,10-Methylenetetrahydrofolate. 5,10-Methylenetetrahydrofolate + Glycine + H2O <=> Tetrahydrofolate + L-Serine (R00945, EC 2.1.2.1). Catalysed by glycine hydroxymethyltransferase: 127293668, 127295011, 127327809, 127344183, 127345899.
2. 5,10-Methylenetetrahydrofolate <=> 5,10-Methenyltetrahydrofolate. 5,10-Methylenetetrahydrofolate + NADP+ <=> 5,10-Methenyltetrahydrofolate + NADPH (R01220, EC 1.5.1.5). Catalysed by methylenetetrahydrofolate dehydrogenase (NADP+) / methenyltetrahydrofolate cyclohydrolase: 127300677, 127308682, 127348419.
3. 5,10-Methenyltetrahydrofolate <=> 10-Formyltetrahydrofolate. 5,10-Methenyltetrahydrofolate + H2O <=> 10-Formyltetrahydrofolate + H+ (R01655, EC 3.5.4.9). Catalysed by methylenetetrahydrofolate dehydrogenase (NADP+) / methenyltetrahydrofolate cyclohydrolase: 127300677, 127308682, 127348419.
4. 10-Formyltetrahydrofolate <=> Tetrahydrofolate. Tetrahydrofolate + Formate + ATP <=> ADP + Orthophosphate + 10-Formyltetrahydrofolate (R00943, EC 6.3.4.3). Catalysed by formate--tetrahydrofolate ligase: 127301773.

Reaction sequence 2:
1. Choline => Betaine aldehyde. Choline + Oxygen + 2 Reduced ferredoxin + 2 H+ <=> Betaine aldehyde + 2 H2O + 2 Oxidized ferredoxin (R07409, EC 1.14.15.7). Catalysed by choline monooxygenase: 127312471.
2. Betaine aldehyde => Betaine. Betaine aldehyde + NAD+ + H2O <=> Betaine + NADH + 2 H+ (R02565, EC 1.2.1.8). Catalysed by betaine-aldehyde dehydrogenase: 127318718, 127335157; aldehyde dehydrogenase family 7 member A1: 127301419. Alternatively: Betaine aldehyde + NADP+ + H2O <=> Betaine + NADPH + 2 H+ (R02566, EC 1.2.1.8). Catalysed by betaine-aldehyde dehydrogenase: 127318718, 127335157; aldehyde dehydrogenase family 7 member A1: 127301419.

Reaction sequence 3 (genes listed for only part of it):
1. L-Methionine => S-Adenosyl-L-methionine. Orthophosphate + Diphosphate + S-Adenosyl-L-methionine <=> ATP + L-Methionine + H2O (R00177, EC 2.5.1.6). Catalysed by S-adenosylmethionine synthetase: 127327031, 127327149, 127342606.
2. S-Adenosyl-L-methionine => S-Adenosyl-L-homocysteine. S-Adenosyl-L-methionine + DNA cytosine <=> S-Adenosyl-L-homocysteine + 5-Methylcytosine in DNA (R04858, EC 2.1.1.37). Catalysed by DNA (cytosine-5)-methyltransferase 1: 127292378, 127295920, 127296284, 127311321, 127312223, 127312617, 127312632, 127315963, 127316310, 127316749, 127317404, 127317563, 127319154, 127319197, 127321970, 127323878, 127325795, 127325819, 139829887; DNA (cytosine-5)-methyltransferase 3: 127348086.
3. S-Adenosyl-L-homocysteine => L-Homocysteine. S-Adenosyl-L-homocysteine + H2O <=> Adenosine + L-Homocysteine (R00192, EC 3.13.2.1). Catalysed by adenosylhomocysteinase: 127308916, 127308951.
4. L-Serine + L-Homocysteine => L-Cystathionine. Reaction R01290. No gene is listed for this step.

Further reactions:
Tetrahydrofolate <=> 5,10-Methylenetetrahydrofolate. [Protein]-S8-aminomethyldihydrolipoyllysine + Tetrahydrofolate <=> Dihydrolipoylprotein + 5,10-Methylenetetrahydrofolate + Ammonia (R04125, EC 2.1.2.10). Catalysed by glycine cleavage system T protein (aminomethyltransferase): 127337074.
5,10-Methylenetetrahydrofolate <=> Dihydrofolate. dUMP + 5,10-Methylenetetrahydrofolate <=> Dihydrofolate + dTMP (R02101, EC 2.1.1.45). Catalysed by dihydrofolate reductase / thymidylate synthase: 127299054, 127307748, 127337252.
Dihydrofolate <=> Tetrahydrofolate. Tetrahydrofolate + NAD+ <=> Dihydrofolate + NADH + H+ (R00936, EC 1.5.1.3). Catalysed by dihydrofolate reductase / thymidylate synthase: 127299054, 127307748, 127337252.
Dihydrofolate <=> Tetrahydrofolate. Tetrahydrofolate + NADP+ <=> Dihydrofolate + NADPH + H+ (R00939, EC 1.5.1.3). Catalysed by dihydrofolate reductase / thymidylate synthase: 127299054, 127307748, 127337252.
5,10-Methylenetetrahydrofolate => 5-Methyltetrahydrofolate. 5-Methyltetrahydrofolate + NAD+ <=> 5,10-Methylenetetrahydrofolate + NADH + H+ (R07168, EC 1.5.1.54). Catalysed by methylenetetrahydrofolate reductase (NADH): 127292172.
5,10-Methenyltetrahydrofolate => Folinic acid. Folinic acid <=> 5,10-Methenyltetrahydrofolate + H2O (R02300, EC 2.1.2.10). Catalysed by glycine cleavage system T protein (aminomethyltransferase): 127337074.
Folinic acid => 5,10-Methenyltetrahydrofolate. ATP + Folinic acid + H+ <=> ADP + Orthophosphate + 5,10-Methenyltetrahydrofolate (R02301, EC 6.3.3.2). Catalysed by 5-formyltetrahydrofolate cyclo-ligase: 127299705, 127332902.
5,10-Methenyltetrahydrofolate => Tetrahydrofolate. 5'-Phosphoribosylglycinamide + 5,10-Methenyltetrahydrofolate + H2O <=> 5'-Phosphoribosyl-N-formylglycinamide + Tetrahydrofolate (R04326, EC 2.1.2.2). Catalysed by phosphoribosylglycinamide formyltransferase: 127291805, 127291808, 127316909.
10-Formyltetrahydrofolate => Tetrahydrofolate. 10-Formyltetrahydrofolate + H2O <=> Formate + Tetrahydrofolate (R00944, EC 3.5.1.10). Catalysed by formyltetrahydrofolate deformylase: 127297461.
10-Formyltetrahydrofolate <=> Tetrahydrofolate. 10-Formyltetrahydrofolate + 5'-Phosphoribosylglycinamide <=> Tetrahydrofolate + 5'-Phosphoribosyl-N-formylglycinamide (R04325, EC 2.1.2.2). Catalysed by phosphoribosylglycinamide formyltransferase: 127291805, 127291808, 127316909.
10-Formyltetrahydrofolate <=> Tetrahydrofolate. 10-Formyltetrahydrofolate + 1-(5'-Phosphoribosyl)-5-amino-4-imidazolecarboxamide <=> Tetrahydrofolate + 1-(5'-Phosphoribosyl)-5-formamido-4-imidazolecarboxamide (R04560, EC 2.1.2.3). Catalysed by phosphoribosylaminoimidazolecarboxamide formyltransferase / IMP cyclohydrolase: 127314571.
L-Homocysteine => L-Methionine. S-Methyl-L-methionine + L-Homocysteine <=> 2 L-Methionine (R11063, EC 2.1.1.10). Catalysed by homocysteine S-methyltransferase: 127296456, 127298744, 127333792, 127338705.
Folate => Tetrahydrofolate. Tetrahydrofolate + 2 NAD+ <=> Folate + 2 NADH + 2 H+ (R00937, EC 1.5.1.3). Catalysed by dihydrofolate reductase / thymidylate synthase: 127299054, 127307748, 127337252.
Folate => Tetrahydrofolate. Tetrahydrofolate + 2 NADP+ <=> Folate + 2 NADPH + 2 H+ (R00940, EC 1.5.1.3). Catalysed by dihydrofolate reductase / thymidylate synthase: 127299054, 127307748, 127337252.
Folate <=> Dihydrofolate. Dihydrofolate + NAD+ <=> Folate + NADH + H+ (R02235, EC 1.5.1.3). Catalysed by dihydrofolate reductase / thymidylate synthase: 127299054, 127307748, 127337252.
Folate <=> Dihydrofolate. Dihydrofolate + NADP+ <=> Folate + NADPH + H+ (R02236, EC 1.5.1.3). Catalysed by dihydrofolate reductase / thymidylate synthase: 127299054, 127307748, 127337252.

Other genes on the map:
127343572: glycine dehydrogenase (decarboxylating), mitochondrial-like [K00281; EC 1.4.4.2]
127291795: dihydrolipoyl dehydrogenase 2, chloroplastic-like isoform X1 [K00382; EC 1.8.1.4]
127292417: dihydrolipoyl dehydrogenase 1, mitochondrial-like [K00382; EC 1.8.1.4]
127326972: dihydrolipoyl dehydrogenase 1, mitochondrial-like [K00382; EC 1.8.1.4]
127327076: dihydrolipoyl dehydrogenase 1, chloroplastic-like [K00382; EC 1.8.1.4]
127305771: glycine cleavage system H protein, mitochondrial [K02437]
127308002: glycine cleavage system H protein 2, mitochondrial [K02437]

Name of this pathway: One carbon pool by folate - Lolium perenne (perennial ryegrass)
KEGG pathway lper00670
Class: Metabolism > Metabolism of cofactors and vitamins

Modules complete in this genome:
Tetrahydrofolate biosynthesis, GTP => THF (M00126)
C1-unit interconversion, prokaryotes (M00140)
Betaine biosynthesis, choline => betaine (M00555)
Glycine cleavage system (M00621)
